A KEGG organism pathway
Organism: Candidatus Sumerlaea chitinivorans (Prokaryotes > Bacteria > Bacteria incertae sedis > Sumerlaea)
Genes are placed on KEGG's reference pathway by orthology. The organism may not use every step.

Genes:
  BRCON_1100: Type IV fimbrial assembly, ATPase PilB [K02454; EC 7.4.2.8]
  BRCON_1270: Type IV fimbrial assembly, ATPase PilB [K02454; EC 7.4.2.8]
  BRCON_1635: Type IV fimbrial assembly, ATPase PilB [K02454; EC 7.4.2.8]
  BRCON_1913: Type IV fimbrial assembly, ATPase PilB [K02454; EC 7.4.2.8]
  BRCON_1636: general secretion pathway protein F [K02455]
  BRCON_1637: general secretion pathway protein H [K02457]
  BRCON_1638: general secretion pathway protein I [K02458]
  BRCON_1448: Protein export cytoplasm protein SecA ATPase RNA helicase [K03070; EC 7.4.2.8]
  BRCON_1211: Preprotein translocase subunit SecE [K03073]
  BRCON_1007: Preprotein translocase subunit SecG [K03075]
  BRCON_0407: Preprotein translocase secY subunit [K03076]
  BRCON_0103: Signal recognition particle, subunit Ffh SRP54 [K03106; EC 3.6.5.4]
  BRCON_0488: receptor protein FtsY [K03110]
  BRCON_0869: sec-independent protein translocase protein TatA [K03116]
  BRCON_0870: sec-independent protein translocase protein TatC [K03118]
  BRCON_2659: Preprotein translocase subunit YajC [K03210]
  BRCON_2661: Protein-export membrane protein SecD [K12257]
  BRCON_0650: Outer membrane protein [K12340]

The pathway described above: Bacterial secretion system - Candidatus Sumerlaea chitinivorans
KEGG pathway schv03070
Class: Environmental Information Processing > Membrane transport

Gram-negative bacteria secrete a wide range of proteins whose functions include biogenesis of organelles, such as pilli and flagella, nutrient acquisition, virulence, and efflux of drugs and other toxins. Six distinct secretion systems have been shown to mediate protein export through the inner and outer membranes of Gram-negative bacteria. These pathways are highly conserved throughout the Gram-negative bacterial species. In Gram-positive bacteria, secreted proteins are commonly translocated across the single membrane by the Sec pathway or the two-arginine (Tat) pathway.
